A KEGG organism pathway
Organism: Trueperella bialowiezensis (Prokaryotes > Bacteria > Actinomycetota > Trueperella)
Derived from the reference map by orthology, which does not show that the pathway is active here.

Reactions:
L-Alanine <=> D-Alanine (R00401, EC 5.1.1.1). Catalysed by alanine racemase: alr (NCTC13354_00500).
D-Alanine => D-Alanyl-D-alanine. ATP + 2 D-Alanine <=> ADP + Orthophosphate + D-Alanyl-D-alanine (R01150, EC 6.3.2.4). Catalysed by D-alanine-D-alanine ligase: ddl_2 (NCTC13354_01759), ddl_1 (NCTC13354_01051).
D-Glutamate => UDP-N-acetylmuramoyl-L-alanyl-D-glutamate. ATP + UDP-N-acetylmuramoyl-L-alanine + D-Glutamate <=> ADP + Orthophosphate + UDP-N-acetylmuramoyl-L-alanyl-D-glutamate (R02783, EC 6.3.2.9). Catalysed by UDP-N-acetylmuramoylalanine--D-glutamate ligase: murD (NCTC13354_00290).
L-Glutamate <=> D-Glutamate (R00260, EC 5.1.1.3). Catalysed by glutamate racemase: racE (NCTC13354_01729).
meso-2,6-Diaminoheptanedioate => L-Lysine. meso-2,6-Diaminoheptanedioate <=> L-Lysine + CO2 (R00451, EC 4.1.1.20). Catalysed by diaminopimelate decarboxylase: lysA (NCTC13354_01472).

This pathway is D-Amino acid metabolism - Trueperella bialowiezensis.
KEGG pathway tbw00470
Class: Metabolism > Metabolism of other amino acids
